Organism: Devosia soli. Proteins placed by automatic annotation (unreviewed entries).

Sub-pathway: L-ornithine and urea from L-arginine
Step 1 of 1: arginase (EC 3.5.3.1). Genes: GGR20_000373 (A0A7W6IKQ7)
  L-arginine + H2O = urea + L-ornithine [RHEA:20569]

Pathway: urea cycle (nitrogen metabolism) in Devosia soli.
